Organism: Lupinus albus
Source: MapMan bin assignment (PLAZA 5.0)

Genes assigned to this bin (11):
Lalb_Chr21g0311541, Lalb_Chr19g0136151, Lalb_Chr25g0287901, Lalb_Chr02g0149551, Lalb_Chr01g0017791, Lalb_Chr01g0005811, Lalb_Chr06g0168601, Lalb_Chr22g0357871, Lalb_Chr03g0028521, Lalb_Chr20g0111281, Lalb_Chr21g0311551

MapMan bin: Protein homeostasis > ubiquitin-proteasome system > ubiquitin-fold protein deconjugation > ubiquitin deconjugation > UBP deubiquitinase activities > deubiquitinase (UBP5/8-11)
Identifier: 19.2.3.1.1.3
Parent bin: Protein homeostasis > ubiquitin-proteasome system > ubiquitin-fold protein deconjugation > ubiquitin deconjugation > UBP deubiquitinase activities
